Protein modification > lipidation > glycophosphatidylinositol (GPI) anchor addition > GPI pre-assembly > GPI N-acetylglucosamine transferase complex
Davidia involucrata, MapMan bin assignment (PLAZA 5.0)

Identifier: 18.3.4.1.1
Parent bin: Protein modification > lipidation > glycophosphatidylinositol (GPI) anchor addition > GPI pre-assembly
Child terms with annotated genes: Protein modification > lipidation > glycophosphatidylinositol (GPI) anchor addition > GPI pre-assembly > GPI N-acetylglucosamine transferase complex > component PIG-A (1); Protein modification > lipidation > glycophosphatidylinositol (GPI) anchor addition > GPI pre-assembly > GPI N-acetylglucosamine transferase complex > component PIG-C (1); Protein modification > lipidation > glycophosphatidylinositol (GPI) anchor addition > GPI pre-assembly > GPI N-acetylglucosamine transferase complex > component PIG-H (1); Protein modification > lipidation > glycophosphatidylinositol (GPI) anchor addition > GPI pre-assembly > GPI N-acetylglucosamine transferase complex > component PIG-P (1); Protein modification > lipidation > glycophosphatidylinositol (GPI) anchor addition > GPI pre-assembly > GPI N-acetylglucosamine transferase complex > component PIG-Q (1); Protein modification > lipidation > glycophosphatidylinositol (GPI) anchor addition > GPI pre-assembly > GPI N-acetylglucosamine transferase complex > component PIG-Y (1)

Protein modification > lipidation > glycophosphatidylinositol (GPI) anchor addition > GPI pre-assembly > GPI N-acetylglucosamine transferase complex > component PIG-A (1):
- Dinv32698

Protein modification > lipidation > glycophosphatidylinositol (GPI) anchor addition > GPI pre-assembly > GPI N-acetylglucosamine transferase complex > component PIG-C (1):
- Dinv31187

Protein modification > lipidation > glycophosphatidylinositol (GPI) anchor addition > GPI pre-assembly > GPI N-acetylglucosamine transferase complex > component PIG-H (1):
Dinv40191

Protein modification > lipidation > glycophosphatidylinositol (GPI) anchor addition > GPI pre-assembly > GPI N-acetylglucosamine transferase complex > component PIG-P (1):
- Dinv43581

Protein modification > lipidation > glycophosphatidylinositol (GPI) anchor addition > GPI pre-assembly > GPI N-acetylglucosamine transferase complex > component PIG-Q (1):
Dinv14832

Protein modification > lipidation > glycophosphatidylinositol (GPI) anchor addition > GPI pre-assembly > GPI N-acetylglucosamine transferase complex > component PIG-Y (1):
- Dinv09950
